Organism: Labilithrix luteola. Proteins placed by automatic annotation (unreviewed entries).

Member. Genes: AKJ09_10033 (A0A0K1QD67)
  C-terminal L-cysteinyl-[HypE protein] + carbamoyl phosphate + ATP + H2O = C-terminal S-carboxamide-L-cysteinyl-[HypE protein] + AMP + phosphate + diphosphate + H(+) [RHEA:55636]

Pathway: [NiFe] hydrogenase maturation (protein modification) in Labilithrix luteola.
